Lipoprotein biosynthesis (N-acyl transfer) in Pontivivens insulae

Class: Protein modification. Proteins placed by automatic annotation (unreviewed entries).

Member: apolipoprotein N-acyltransferase (EC 2.3.1.269). Genes: lnt (POI8812_02877, A0A2R8AEL0)
  N-terminal S-1,2-diacyl-sn-glyceryl-L-cysteinyl-[lipoprotein] + a glycerophospholipid = N-acyl-S-1,2-diacyl-sn-glyceryl-L-cysteinyl-[lipoprotein] + a 2-acyl-sn-glycero-3-phospholipid + H(+) [RHEA:48228]
